Pathway: Teichoic acid biosynthesis - Rhizobium indigoferae
KEGG pathway rif00552
Organism: Rhizobium indigoferae (Prokaryotes > Bacteria > Alphaproteobacteria > Rhizobium)
Projected from a reference pathway through KEGG orthologs, so not all of it need apply to this organism.
Only part of this genome's gene assignments is listed here.
Class: Metabolism > Glycan biosynthesis and metabolism

## Reactions
- di-trans,poly-cis-Undecaprenyl diphosphate => di-trans,poly-cis-Undecaprenyl phosphate. di-trans,poly-cis-Undecaprenyl diphosphate + H2O <=> di-trans,poly-cis-Undecaprenyl phosphate + Orthophosphate (R05627, EC 3.6.1.27). Catalysed by undecaprenyl-diphosphatase: U5G49_004704.
